Fatty acid biosynthesis in Alligator mississippiensis

Class: Lipid metabolism. Proteins placed by automatic annotation (unreviewed entries).

Member: 3-hydroxyacyl-[acyl-carrier-protein] dehydratase (EC 4.2.1.59); 3-oxoacyl-[acyl-carrier-protein] reductase (EC 1.1.1.100); beta-ketoacyl-[acyl-carrier-protein] synthase I (EC 2.3.1.41); [acyl-carrier-protein] S-malonyltransferase (EC 2.3.1.39); enoyl-[acyl-carrier-protein] reductase (NADPH, Re-specific) (EC 1.3.1.39); enoyl-[acyl-carrier-protein] reductase (EC 1.3.1.104); [acyl-carrier-protein] S-acetyltransferase (EC 2.3.1.38); oleoyl-[acyl-carrier-protein] hydrolase (EC 3.1.2.14). Genes: DUS1L (Y1Q_0018801, A0A151M7I2)
  a (3R)-hydroxyacyl-[ACP] = a (2E)-enoyl-[ACP] + H2O [RHEA:13097]
  (3R)-hydroxydecanoyl-[ACP] = (2E)-decenoyl-[ACP] + H2O [RHEA:41860]
  a (3R)-hydroxyacyl-[ACP] + NADP(+) = a 3-oxoacyl-[ACP] + NADPH + H(+) [RHEA:17397]
  a fatty acyl-[ACP] + malonyl-[ACP] + H(+) = a 3-oxoacyl-[ACP] + holo-[ACP] + CO2 [RHEA:22836]
  holo-[ACP] + malonyl-CoA = malonyl-[ACP] + CoA [RHEA:41792]
  octanoyl-[ACP] + malonyl-[ACP] + H(+) = 3-oxodecanoyl-[ACP] + holo-[ACP] + CO2 [RHEA:41852]
  dodecanoyl-[ACP] + malonyl-[ACP] + H(+) = 3-oxotetradecanoyl-[ACP] + holo-[ACP] + CO2 [RHEA:41884]
  decanoyl-[ACP] + malonyl-[ACP] + H(+) = 3-oxododecanoyl-[ACP] + holo-[ACP] + CO2 [RHEA:41868]
  hexanoyl-[ACP] + malonyl-[ACP] + H(+) = 3-oxooctanoyl-[ACP] + holo-[ACP] + CO2 [RHEA:41836]
  tetradecanoyl-[ACP] + malonyl-[ACP] + H(+) = 3-oxohexadecanoyl-[ACP] + holo-[ACP] + CO2 [RHEA:41900]
  butanoyl-[ACP] + malonyl-[ACP] + H(+) = 3-oxohexanoyl-[ACP] + holo-[ACP] + CO2 [RHEA:41820]
  a 2,3-saturated acyl-[ACP] + NADP(+) = a (2E)-enoyl-[ACP] + NADPH + H(+) [RHEA:22564]
  (3R)-hydroxyhexadecanoyl-[ACP] = (2E)-hexadecenoyl-[ACP] + H2O [RHEA:41908]
  (3R)-hydroxyoctanoyl-[ACP] = (2E)-octenoyl-[ACP] + H2O [RHEA:41844]
  3-oxohexadecanoyl-[ACP] + NADPH + H(+) = (3R)-hydroxyhexadecanoyl-[ACP] + NADP(+) [RHEA:41904]
  3-oxobutanoyl-[ACP] + NADPH + H(+) = (3R)-hydroxybutanoyl-[ACP] + NADP(+) [RHEA:41804]
  3-oxohexanoyl-[ACP] + NADPH + H(+) = (3R)-hydroxyhexanoyl-[ACP] + NADP(+) [RHEA:41824]
  hexadecanoyl-[ACP] + malonyl-[ACP] + H(+) = 3-oxooctadecanoyl-[ACP] + holo-[ACP] + CO2 [RHEA:41916]
  (3R)-hydroxydodecanoyl-[ACP] = (2E)-dodecenoyl-[ACP] + H2O [RHEA:41876]
  (2E)-butenoyl-[ACP] + NADPH + H(+) = butanoyl-[ACP] + NADP(+) [RHEA:41812]
  3-oxooctanoyl-[ACP] + NADPH + H(+) = (3R)-hydroxyoctanoyl-[ACP] + NADP(+) [RHEA:41840]
  (3R)-hydroxyhexanoyl-[ACP] = (2E)-hexenoyl-[ACP] + H2O [RHEA:41828]
  3-oxodecanoyl-[ACP] + NADPH + H(+) = (3R)-hydroxydecanoyl-[ACP] + NADP(+) [RHEA:41856]
  (3R)-hydroxytetradecanoyl-[ACP] = (2E)-tetradecenoyl-[ACP] + H2O [RHEA:41892]
  (3R)-hydroxybutanoyl-[ACP] = (2E)-butenoyl-[ACP] + H2O [RHEA:41808]
  (2E)-tetradecenoyl-[ACP] + NADPH + H(+) = tetradecanoyl-[ACP] + NADP(+) [RHEA:41896]
  3-oxododecanoyl-[ACP] + NADPH + H(+) = (3R)-hydroxydodecanoyl-[ACP] + NADP(+) [RHEA:41872]
  acetyl-[ACP] + malonyl-[ACP] + H(+) = 3-oxobutanoyl-[ACP] + holo-[ACP] + CO2 [RHEA:41800]
  3-oxotetradecanoyl-[ACP] + NADPH + H(+) = (3R)-hydroxytetradecanoyl-[ACP] + NADP(+) [RHEA:41888]
  (2E)-octenoyl-[ACP] + NADPH + H(+) = octanoyl-[ACP] + NADP(+) [RHEA:41848]
  (3R)-hydroxyoctadecanoyl-[ACP] = (2E)-octadecenoyl-[ACP] + H2O [RHEA:41924]
  (2E)-decenoyl-[ACP] + NADPH + H(+) = decanoyl-[ACP] + NADP(+) [RHEA:41864]
  (2E)-dodecenoyl-[ACP] + NADPH + H(+) = dodecanoyl-[ACP] + NADP(+) [RHEA:41880]
  holo-[ACP] + acetyl-CoA = acetyl-[ACP] + CoA [RHEA:41788]
  hexadecanoyl-[ACP] + H2O = hexadecanoate + holo-[ACP] + H(+) [RHEA:41932]
  (2E)-hexenoyl-[ACP] + NADPH + H(+) = hexanoyl-[ACP] + NADP(+) [RHEA:41832]
  (2E)-hexadecenoyl-[ACP] + NADPH + H(+) = hexadecanoyl-[ACP] + NADP(+) [RHEA:41912]
  3-oxooctadecanoyl-[ACP] + NADPH + H(+) = (3R)-hydroxyoctadecanoyl-[ACP] + NADP(+) [RHEA:41920]
  (2E)-octadecenoyl-[ACP] + NADPH + H(+) = octadecanoyl-[ACP] + NADP(+) [RHEA:41928]
  tetradecanoyl-[ACP] + H2O = tetradecanoate + holo-[ACP] + H(+) [RHEA:30123]
Member: 3-hydroxyacyl-[acyl-carrier-protein] dehydratase (EC 4.2.1.59); 3-oxoacyl-[acyl-carrier-protein] reductase (EC 1.1.1.100); beta-ketoacyl-[acyl-carrier-protein] synthase I (EC 2.3.1.41); [acyl-carrier-protein] S-malonyltransferase (EC 2.3.1.39); enoyl-[acyl-carrier-protein] reductase (NADPH, Re-specific) (EC 1.3.1.39); enoyl-[acyl-carrier-protein] reductase (EC 1.3.1.104); [acyl-carrier-protein] S-acetyltransferase (EC 2.3.1.38); oleoyl-[acyl-carrier-protein] hydrolase (EC 3.1.2.14). Genes: DUS1L (Y1Q_0018801, A0A151M7H5)
  a (3R)-hydroxyacyl-[ACP] = a (2E)-enoyl-[ACP] + H2O [RHEA:13097]
  (3R)-hydroxydecanoyl-[ACP] = (2E)-decenoyl-[ACP] + H2O [RHEA:41860]
  a (3R)-hydroxyacyl-[ACP] + NADP(+) = a 3-oxoacyl-[ACP] + NADPH + H(+) [RHEA:17397]
  a fatty acyl-[ACP] + malonyl-[ACP] + H(+) = a 3-oxoacyl-[ACP] + holo-[ACP] + CO2 [RHEA:22836]
  holo-[ACP] + malonyl-CoA = malonyl-[ACP] + CoA [RHEA:41792]
  decanoyl-[ACP] + malonyl-[ACP] + H(+) = 3-oxododecanoyl-[ACP] + holo-[ACP] + CO2 [RHEA:41868]
  hexanoyl-[ACP] + malonyl-[ACP] + H(+) = 3-oxooctanoyl-[ACP] + holo-[ACP] + CO2 [RHEA:41836]
  tetradecanoyl-[ACP] + malonyl-[ACP] + H(+) = 3-oxohexadecanoyl-[ACP] + holo-[ACP] + CO2 [RHEA:41900]
  octanoyl-[ACP] + malonyl-[ACP] + H(+) = 3-oxodecanoyl-[ACP] + holo-[ACP] + CO2 [RHEA:41852]
  dodecanoyl-[ACP] + malonyl-[ACP] + H(+) = 3-oxotetradecanoyl-[ACP] + holo-[ACP] + CO2 [RHEA:41884]
  butanoyl-[ACP] + malonyl-[ACP] + H(+) = 3-oxohexanoyl-[ACP] + holo-[ACP] + CO2 [RHEA:41820]
  a 2,3-saturated acyl-[ACP] + NADP(+) = a (2E)-enoyl-[ACP] + NADPH + H(+) [RHEA:22564]
  (3R)-hydroxyhexadecanoyl-[ACP] = (2E)-hexadecenoyl-[ACP] + H2O [RHEA:41908]
  3-oxobutanoyl-[ACP] + NADPH + H(+) = (3R)-hydroxybutanoyl-[ACP] + NADP(+) [RHEA:41804]
  (3R)-hydroxyoctanoyl-[ACP] = (2E)-octenoyl-[ACP] + H2O [RHEA:41844]
  3-oxohexanoyl-[ACP] + NADPH + H(+) = (3R)-hydroxyhexanoyl-[ACP] + NADP(+) [RHEA:41824]
  hexadecanoyl-[ACP] + malonyl-[ACP] + H(+) = 3-oxooctadecanoyl-[ACP] + holo-[ACP] + CO2 [RHEA:41916]
  (3R)-hydroxytetradecanoyl-[ACP] = (2E)-tetradecenoyl-[ACP] + H2O [RHEA:41892]
  (3R)-hydroxybutanoyl-[ACP] = (2E)-butenoyl-[ACP] + H2O [RHEA:41808]
  (3R)-hydroxyhexanoyl-[ACP] = (2E)-hexenoyl-[ACP] + H2O [RHEA:41828]
  3-oxodecanoyl-[ACP] + NADPH + H(+) = (3R)-hydroxydecanoyl-[ACP] + NADP(+) [RHEA:41856]
  3-oxooctanoyl-[ACP] + NADPH + H(+) = (3R)-hydroxyoctanoyl-[ACP] + NADP(+) [RHEA:41840]
  3-oxohexadecanoyl-[ACP] + NADPH + H(+) = (3R)-hydroxyhexadecanoyl-[ACP] + NADP(+) [RHEA:41904]
  (2E)-butenoyl-[ACP] + NADPH + H(+) = butanoyl-[ACP] + NADP(+) [RHEA:41812]
  (3R)-hydroxydodecanoyl-[ACP] = (2E)-dodecenoyl-[ACP] + H2O [RHEA:41876]
  (2E)-hexenoyl-[ACP] + NADPH + H(+) = hexanoyl-[ACP] + NADP(+) [RHEA:41832]
  (2E)-hexadecenoyl-[ACP] + NADPH + H(+) = hexadecanoyl-[ACP] + NADP(+) [RHEA:41912]
  holo-[ACP] + acetyl-CoA = acetyl-[ACP] + CoA [RHEA:41788]
  hexadecanoyl-[ACP] + H2O = hexadecanoate + holo-[ACP] + H(+) [RHEA:41932]
  (2E)-decenoyl-[ACP] + NADPH + H(+) = decanoyl-[ACP] + NADP(+) [RHEA:41864]
  (2E)-dodecenoyl-[ACP] + NADPH + H(+) = dodecanoyl-[ACP] + NADP(+) [RHEA:41880]
  3-oxododecanoyl-[ACP] + NADPH + H(+) = (3R)-hydroxydodecanoyl-[ACP] + NADP(+) [RHEA:41872]
  tetradecanoyl-[ACP] + H2O = tetradecanoate + holo-[ACP] + H(+) [RHEA:30123]
  (2E)-octadecenoyl-[ACP] + NADPH + H(+) = octadecanoyl-[ACP] + NADP(+) [RHEA:41928]
  (2E)-tetradecenoyl-[ACP] + NADPH + H(+) = tetradecanoyl-[ACP] + NADP(+) [RHEA:41896]
  (2E)-octenoyl-[ACP] + NADPH + H(+) = octanoyl-[ACP] + NADP(+) [RHEA:41848]
  (3R)-hydroxyoctadecanoyl-[ACP] = (2E)-octadecenoyl-[ACP] + H2O [RHEA:41924]
  3-oxooctadecanoyl-[ACP] + NADPH + H(+) = (3R)-hydroxyoctadecanoyl-[ACP] + NADP(+) [RHEA:41920]
  acetyl-[ACP] + malonyl-[ACP] + H(+) = 3-oxobutanoyl-[ACP] + holo-[ACP] + CO2 [RHEA:41800]
  3-oxotetradecanoyl-[ACP] + NADPH + H(+) = (3R)-hydroxytetradecanoyl-[ACP] + NADP(+) [RHEA:41888]
Member: very-long-chain 3-oxoacyl-CoA synthase (EC 2.3.1.199). Genes: ELOVL1 (Y1Q_0006544, A0A151MMF2), ELOVL4 (Y1Q_0014202, A0A151MU47)
  a very-long-chain acyl-CoA + malonyl-CoA + H(+) = a very-long-chain 3-oxoacyl-CoA + CO2 + CoA [RHEA:32727]
Member: very-long-chain 3-oxoacyl-CoA synthase (EC 2.3.1.199). Genes: ELOVL6 (Y1Q_0002047, A0A151MIQ8)
  a very-long-chain acyl-CoA + malonyl-CoA + H(+) = a very-long-chain 3-oxoacyl-CoA + CO2 + CoA [RHEA:32727]
  hexadecanoyl-CoA + malonyl-CoA + H(+) = 3-oxooctadecanoyl-CoA + CO2 + CoA [RHEA:35315]
  (9Z)-octadecenoyl-CoA + malonyl-CoA + H(+) = 3-oxo-(11Z)-eicosenoyl-CoA + CO2 + CoA [RHEA:36511]
  (9Z,12Z,15Z)-octadecatrienoyl-CoA + malonyl-CoA + H(+) = (11Z,14Z,17Z)-3-oxoeicosatrienoyl-CoA + CO2 + CoA [RHEA:36523]
  (9Z,12Z)-octadecadienoyl-CoA + malonyl-CoA + H(+) = (11Z,14Z)-3-oxoicosa-11,14-dienoyl-CoA + CO2 + CoA [RHEA:36503]
  (9Z)-hexadecenoyl-CoA + malonyl-CoA + H(+) = 3-oxo-(11Z)-octadecenoyl-CoA + CO2 + CoA [RHEA:39675]
  dodecanoyl-CoA + malonyl-CoA + H(+) = 3-oxotetradecanoyl-CoA + CO2 + CoA [RHEA:60140]
  tetradecanoyl-CoA + malonyl-CoA + H(+) = 3-oxohexadecanoyl-CoA + CO2 + CoA [RHEA:39167]
Member: [acyl-carrier-protein] S-malonyltransferase (EC 2.3.1.39). Genes: MCAT (Y1Q_0023057, A0A151P8G4)
  holo-[ACP] + malonyl-CoA = malonyl-[ACP] + CoA [RHEA:41792]
Member: very-long-chain (3R)-3-hydroxyacyl-CoA dehydratase (EC 4.2.1.134). Genes: HACD4 (Y1Q_0000327, A0A151LZ77), HACD2 (Y1Q_0011742, A0A151M0Z1), HACD3 (Y1Q_0001292, A0A151M8X4), HACD1 (Y1Q_0019089, A0A151MPY6)
  a very-long-chain (3R)-3-hydroxyacyl-CoA = a very-long-chain (2E)-enoyl-CoA + H2O [RHEA:45812]
  (3R)-hydroxyhexadecanoyl-CoA = (2E)-hexadecenoyl-CoA + H2O [RHEA:39159]
